Organism: Oryza alta
Source: MapMan bin assignment (PLAZA 5.0)

1-deoxy-d-xylulose import (4):
GWHGAZTO016025, GWHGAZTO045278, GWHGAZTO067823, GWHGAZTO092781

1-deoxy-D-xylulose synthase (6):
GWHGAZTO034809 GWHGAZTO085767 GWHGAZTO083698 GWHGAZTO090045 GWHGAZTO036881 GWHGAZTO042380

1-deoxy-D-xylulose reductase (2):
GWHGAZTO041580, GWHGAZTO052950

4-diphosphocytidyl-2-C-methyl-D-erythritol synthase (2):
GWHGAZTO006340, GWHGAZTO058670

4-diphosphocytidyl-2-C-methyl-D-erythritol kinase (2):
GWHGAZTO005535, GWHGAZTO057864

2-C-methyl-D-erythritol 2,4-cyclodiphosphate synthase (2):
GWHGAZTO020102 GWHGAZTO071754

4-hydroxy-3-methylbut-2-enyl diphosphate synthase (2):
GWHGAZTO019398, GWHGAZTO071078

4-hydroxy-3-methylbut-2-enyl diphosphate reductase (4):
GWHGAZTO076416, GWHGAZTO026530, GWHGAZTO026533, GWHGAZTO076418

MapMan bin: Secondary metabolism > terpenoids > methylerythritol phosphate (MEP) pathway
Identifier: 9.1.2
Parent bin: Secondary metabolism > terpenoids
Child terms with annotated genes: Secondary metabolism > terpenoids > methylerythritol phosphate (MEP) pathway > 1-deoxy-d-xylulose 5-phosphate import (4); Secondary metabolism > terpenoids > methylerythritol phosphate (MEP) pathway > 1-deoxy-D-xylulose 5-phosphate synthase (DXS) (6); Secondary metabolism > terpenoids > methylerythritol phosphate (MEP) pathway > 1-deoxy-D-xylulose 5-phosphate reductase (DXR) (2); Secondary metabolism > terpenoids > methylerythritol phosphate (MEP) pathway > 4-diphosphocytidyl-2-C-methyl-D-erythritol synthase (2); Secondary metabolism > terpenoids > methylerythritol phosphate (MEP) pathway > 4-diphosphocytidyl-2-C-methyl-D-erythritol kinase (2); Secondary metabolism > terpenoids > methylerythritol phosphate (MEP) pathway > 2-C-methyl-D-erythritol 2,4-cyclodiphosphate synthase (2); Secondary metabolism > terpenoids > methylerythritol phosphate (MEP) pathway > 4-hydroxy-3-methylbut-2-enyl diphosphate synthase (2); Secondary metabolism > terpenoids > methylerythritol phosphate (MEP) pathway > 4-hydroxy-3-methylbut-2-enyl diphosphate reductase (4)
